Organism: Lupinus albus
Source: MapMan bin assignment (PLAZA 5.0)

Genes assigned to this bin (2):
- Lalb_Chr07g0188201
- Lalb_Chr12g0209191

MapMan bin: Protein biosynthesis > translation initiation > Pre-Initiation Complex (PIC) module > eIF3 mRNA-to-PIC binding complex > component eIF3i
Identifier: 17.4.1.3.9
Parent bin: Protein biosynthesis > translation initiation > Pre-Initiation Complex (PIC) module > eIF3 mRNA-to-PIC binding complex
